Organism: Olea europaea
Source: MapMan bin assignment (PLAZA 5.0)

Genes assigned to this bin (1):
- Oeu064386.1

MapMan bin: Protein translocation > nucleus > nucleocytoplasmic transport > nuclear pore complex (NPC) > linker subcomplex > scaffold nucleoporin (NUP88)
Identifier: 23.5.1.1.3.2
Parent bin: Protein translocation > nucleus > nucleocytoplasmic transport > nuclear pore complex (NPC) > linker subcomplex
